# maker-scaffold2421-snap-gene-0.37 targets

Organism: Eragrostis tef
Source: PlantRegMap
Method: promoter motif matches that lie in conserved elements or pass the FunTFBS conservation filter

Targets with a functional binding site (FunTFBS) (1):
maker-scaffold6305-snap-gene-0.6

Targets with a motif in a conserved element (28):
augustus_masked-scaffold10916-abinit-gene-0.7, augustus_masked-scaffold12595-abinit-gene-0.9, augustus_masked-scaffold1962-abinit-gene-0.10, augustus_masked-scaffold620-abinit-gene-0.3, maker-scaffold1051-augustus-gene-0.56, maker-scaffold10879-snap-gene-0.34, maker-scaffold115-snap-gene-2.40, maker-scaffold12047-snap-gene-1.14, maker-scaffold18165-snap-gene-0.6, maker-scaffold1973-augustus-gene-1.32, maker-scaffold256-snap-gene-0.47, maker-scaffold2678-snap-gene-1.40, maker-scaffold271-snap-gene-3.46, maker-scaffold2811-snap-gene-0.32, maker-scaffold3522-snap-gene-1.67, maker-scaffold399-augustus-gene-1.24, maker-scaffold4342-snap-gene-2.18, maker-scaffold4349-augustus-gene-2.39, maker-scaffold5751-augustus-gene-0.37, maker-scaffold5751-augustus-gene-0.38, maker-scaffold8462-snap-gene-1.34, maker-scaffold8789-snap-gene-0.6, maker-scaffold9096-augustus-gene-0.12, maker-scaffold988-augustus-gene-0.37, snap_masked-scaffold2759-abinit-gene-0.9,
snap_masked-scaffold3247-abinit-gene-0.25, snap_masked-scaffold6983-abinit-gene-0.4, snap_masked-scaffold7614-abinit-gene-0.8
